Phenylalanine metabolism in Acidilobus saccharovorans 345-15
Subsystem of KBase model GCF_000144915.1, a genome-scale metabolic model of Acidilobus saccharovorans 345-15. It holds 3 reactions and 2 genes.
The model file names no subsystems; reactions are grouped by the subsystem or pathway that their identifiers have in BiGG, VMH, KEGG or MetaCyc, so a group may be only a fragment of its pathway.

1. (S)-3-hydroxyacyl-CoA:NAD+ oxidoreductase (rxn04750_c0), EC 1.1.1.157, 1.1.1.35
   NAD + 4 H+ + (3S)-3-Hydroxyadipyl-CoA ⇌ NADH + 3-Oxoadipyl-CoA  (cytosol)
   Genes: ASAC_RS05210
   KEGG R06941

2. L-Phenylalanine:2-oxoglutarate aminotransferase (rxn00493_c0), EC 2.6.1.1, 2.6.1.5, 2.6.1.57
   2-Oxoglutarate + L-Phenylalanine ⇌ L-Glutamate + Phenylpyruvate  (cytosol)
   Genes: ASAC_RS01885
   KEGG R00694

3. Phenylpyruvate:oxygen oxidoreductase (hydroxylating,decarboxylating) (rxn00999_c0), EC 1.13.11.27
   CO2 + 2-Hydroxyphenylacetate → O2 + Phenylpyruvate  (cytosol)
   KEGG R01372

Genes: ASAC_RS05210, ASAC_RS01885